Organism: Carnobacterium iners. Proteins placed by automatic annotation (unreviewed entries).

Member: aldose 1-epimerase (EC 5.1.3.3). Genes: SAMN04488700_0351 (A0A1X7MRK8), SAMN04488700_1349 (A0A1X7N6L9)
  alpha-D-glucose = beta-D-glucose [RHEA:10264]

Pathway: hexose metabolism (carbohydrate metabolism) in Carnobacterium iners.
